Thiamine diphosphate biosynthesis in endosymbiont of Escarpia spicata

Class: Cofactor biosynthesis. Proteins placed by automatic annotation (unreviewed entries).

Sub-pathway: thiamine phosphate from 4-amino-2-methyl-5-diphosphomethylpyrimidine and 4-methyl-5-(2-phosphoethyl)-thiazole
Step 1 of 1: thiamine phosphate synthase (EC 2.5.1.3). Genes: thiE (DIZ78_10755, A0A370DLH8)
  2-(2-carboxy-4-methylthiazol-5-yl)ethyl phosphate + 4-amino-2-methyl-5-(diphosphooxymethyl)pyrimidine + 2 H(+) = thiamine phosphate + CO2 + diphosphate [RHEA:47848]
  4-methyl-5-(2-phosphooxyethyl)-thiazole + 4-amino-2-methyl-5-(diphosphooxymethyl)pyrimidine + H(+) = thiamine phosphate + diphosphate [RHEA:22328]
  2-[(2R,5Z)-2-carboxy-4-methylthiazol-5(2H)-ylidene]ethyl phosphate + 4-amino-2-methyl-5-(diphosphooxymethyl)pyrimidine + 2 H(+) = thiamine phosphate + CO2 + diphosphate [RHEA:47844]

Sub-pathway: thiamine diphosphate from thiamine phosphate
Step 1 of 1: thiamine-phosphate kinase (EC 2.7.4.16). Genes: thiL (DIZ78_13505, A0A370DH97)
  thiamine phosphate + ATP = thiamine diphosphate + ADP [RHEA:15913]

Not placed at a step:
Member: phosphomethylpyrimidine synthase (EC 4.1.99.17). Genes: thiC (DIZ78_10600, A0A370DKH8)
  5-amino-1-(5-phospho-beta-D-ribosyl)imidazole + S-adenosyl-L-methionine = 4-amino-2-methyl-5-(phosphooxymethyl)pyrimidine + CO + 5'-deoxyadenosine + formate + L-methionine + 3 H(+) [RHEA:24840]
Member: thiazole synthase (EC 2.8.1.10). Genes: thiG (DIZ78_06930, A0A370DNY6)
  [ThiS sulfur-carrier protein]-C-terminal-Gly-aminoethanethioate + 2-iminoacetate + 1-deoxy-D-xylulose 5-phosphate = [ThiS sulfur-carrier protein]-C-terminal Gly-Gly + 2-[(2R,5Z)-2-carboxy-4-methylthiazol-5(2H)-ylidene]ethyl phosphate + 2 H2O + H(+) [RHEA:26297]
Other members. Genes: thiO (DIZ78_16625, A0A370DB00), DIZ78_10750 (A0A370DKJ6)
